N(7)-methylguanine-tRNA biosynthesis in Pseudazoarcus pumilus

Class: tRNA modification. Proteins placed by automatic annotation (unreviewed entries).

Member: tRNA (guanine(46)-N(7))-methyltransferase (EC 2.1.1.33). Genes: trmB (C0099_00970, A0A2I6S2Z4)
  guanosine(46) in tRNA + S-adenosyl-L-methionine = N(7)-methylguanosine(46) in tRNA + S-adenosyl-L-homocysteine [RHEA:42708]
